Pathway: Exopolysaccharide biosynthesis - Apibacter sp. B2966
KEGG pathway apib00543
Organism: Apibacter sp. B2966 (Prokaryotes > Bacteria > Bacteroidota > Apibacter)
The steps and any description are KEGG's general ones. This genome's genes are matched to them by orthology.
Class: Metabolism > Glycan biosynthesis and metabolism

[Genes]
G8C43_00275: undecaprenyl/decaprenyl-phosphate alpha-N-acetylglucosaminyl 1-phosphate transferase [K02851; EC 2.7.8.33, 2.7.8.35]
G8C43_00315: MBOAT family protein [K19294]
G8C43_02295: serine acetyltransferase [K00640; EC 2.3.1.30]
G8C43_06870: serine acetyltransferase [K00640; EC 2.3.1.30]
G8C43_06860: acyltransferase [K16568]
